Basal transcription factors - Neurospora tetrasperma
KEGG pathway nte03022
Organism: Neurospora tetrasperma (Eukaryotes > Fungi > Ascomycetes > Sordariomycetes)
Derived from the reference map by orthology, which does not show that the pathway is active here.
Class: Genetic Information Processing > Transcription

## Genes
NEUTE1DRAFT_91976 (NEUTE1DRAFT91976): hypothetical protein [K03122]
NEUTE1DRAFT_116338 (NEUTE1DRAFT116338): hypothetical protein [K03123]
NEUTE1DRAFT_39488 (NEUTE1DRAFT39488): hypothetical protein [K03124]
NEUTE1DRAFT_118055 (NEUTE1DRAFT118055): hypothetical protein [K03120]
NEUTE1DRAFT_126497 (NEUTE1DRAFT126497): hypothetical protein [K23358; EC 2.3.1.48]
NEUTE1DRAFT_70654 (NEUTE1DRAFT70654): hypothetical protein [K03128]
NEUTE1DRAFT_91347 (NEUTE1DRAFT91347): hypothetical protein [K03132]
NEUTE1DRAFT_133316 (NEUTE1DRAFT133316): hypothetical protein [K14650]
NEUTE1DRAFT_83242 (NEUTE1DRAFT83242): hypothetical protein [K03134]
NEUTE1DRAFT_143844 (NEUTE1DRAFT143844): hypothetical protein [K03130]
NEUTE1DRAFT_67689 (NEUTE1DRAFT67689): hypothetical protein [K03126]
NEUTE1DRAFT_128140 (NEUTE1DRAFT128140): hypothetical protein [K03131]
NEUTE1DRAFT_17445 (NEUTE1DRAFT17445): hypothetical protein [K03133]
NEUTE1DRAFT_82414 (NEUTE1DRAFT82414): hypothetical protein [K03140]
NEUTE1DRAFT_144743 (NEUTE1DRAFT144743): hypothetical protein [K03135]
NEUTE1DRAFT_84688 (NEUTE1DRAFT84688): hypothetical protein [K03127]
NEUTE1DRAFT_144116 (NEUTE1DRAFT144116): hypothetical protein [K03136]
NEUTE1DRAFT_49195 (NEUTE1DRAFT49195): hypothetical protein [K03137]
NEUTE1DRAFT_79539 (NEUTE1DRAFT79539): hypothetical protein [K03138]
NEUTE1DRAFT_92770 (NEUTE1DRAFT92770): hypothetical protein [K03139; EC 5.6.2.-]
NEUTE1DRAFT_84322 (NEUTE1DRAFT84322): hypothetical protein [K03141]
NEUTE1DRAFT_84011 (NEUTE1DRAFT84011): hypothetical protein [K03142]
NEUTE1DRAFT_147077 (NEUTE1DRAFT147077): hypothetical protein [K03143]
NEUTE1DRAFT_87562 (NEUTE1DRAFT87562): hypothetical protein [K03144]
NEUTE1DRAFT_81093 (NEUTE1DRAFT81093): DNA repair helicase RAD25 [K10843; EC 5.6.2.4]
NEUTE1DRAFT_130389 (NEUTE1DRAFT130389): hypothetical protein [K10844; EC 5.6.2.3]
NEUTE1DRAFT_120280 (NEUTE1DRAFT120280): hypothetical protein [K02202; EC 2.7.11.22, 2.7.11.23]
NEUTE1DRAFT_92029 (NEUTE1DRAFT92029): hypothetical protein [K10842]
NEUTE1DRAFT_76685 (NEUTE1DRAFT76685): hypothetical protein [K06634]
